A KEGG organism pathway
Organism: Pseudodesulfovibrio aespoeensis (Prokaryotes > Bacteria > Thermodesulfobacteriota > Pseudodesulfovibrio)
Projected from a reference pathway through KEGG orthologs, so not all of it need apply to this organism.

Reaction sequence 1 (genes listed for only part of it)
(1) Tetrahydrofolate <=> 5,10-Methylenetetrahydrofolate. 5,10-Methylenetetrahydrofolate + Glycine + H2O <=> Tetrahydrofolate + L-Serine (R00945, EC 2.1.2.1). Catalysed by glycine hydroxymethyltransferase: Daes_2793.
(2) 5,10-Methylenetetrahydrofolate <=> 5,10-Methenyltetrahydrofolate. 5,10-Methylenetetrahydrofolate + NADP+ <=> 5,10-Methenyltetrahydrofolate + NADPH (R01220, EC 1.5.1.5). Catalysed by methylenetetrahydrofolate dehydrogenase (NADP+) / methenyltetrahydrofolate cyclohydrolase: Daes_0511.
(3) 5,10-Methenyltetrahydrofolate <=> 10-Formyltetrahydrofolate. 5,10-Methenyltetrahydrofolate + H2O <=> 10-Formyltetrahydrofolate + H+ (R01655, EC 3.5.4.9). Catalysed by methylenetetrahydrofolate dehydrogenase (NADP+) / methenyltetrahydrofolate cyclohydrolase: Daes_0511.
(4) 10-Formyltetrahydrofolate <=> Tetrahydrofolate. Reaction R00943. No gene is listed for this step.

Reaction sequence 2 (genes listed for only part of it)
(1) L-Methionine => S-Adenosyl-L-methionine. Orthophosphate + Diphosphate + S-Adenosyl-L-methionine <=> ATP + L-Methionine + H2O (R00177, EC 2.5.1.6). Catalysed by S-adenosylmethionine synthetase: Daes_0966.
(2) S-Adenosyl-L-methionine => S-Adenosyl-L-homocysteine. Reaction R04858. No gene is listed for this step.
(3) S-Adenosyl-L-homocysteine => L-Homocysteine. S-Adenosyl-L-homocysteine + H2O <=> Adenosine + L-Homocysteine (R00192, EC 3.13.2.1). Catalysed by adenosylhomocysteinase: Daes_2886.
(4) L-Serine + L-Homocysteine => L-Cystathionine. Reaction R01290. No gene is listed for this step.

Further reactions
5-Methyltetrahydrofolate <=> Tetrahydrofolate. 5-Methyltetrahydrofolate + L-Homocysteine <=> Tetrahydrofolate + L-Methionine (R00946, EC 2.1.1.13). Catalysed by 5-methyltetrahydrofolate--homocysteine methyltransferase: Daes_3132.
Tetrahydrofolate <=> 5,10-Methylenetetrahydrofolate. [Protein]-S8-aminomethyldihydrolipoyllysine + Tetrahydrofolate <=> Dihydrolipoylprotein + 5,10-Methylenetetrahydrofolate + Ammonia (R04125, EC 2.1.2.10). Catalysed by glycine cleavage system T protein (aminomethyltransferase): Daes_1564.
5,10-Methylenetetrahydrofolate <=> Tetrahydrofolate. 5,10-Methylenetetrahydrofolate + dUMP + NADPH + H+ <=> Tetrahydrofolate + dTMP + NADP+ (R06613, EC 2.1.1.148). Catalysed by thymidylate synthase (FAD): Daes_2190.
5,10-Methylenetetrahydrofolate => 5-Methyltetrahydrofolate. 5-Methyltetrahydrofolate + NAD+ <=> 5,10-Methylenetetrahydrofolate + NADH + H+ (R07168, EC 1.5.1.54). Catalysed by methylenetetrahydrofolate reductase (NADH): Daes_1312, Daes_3175.
5,10-Methenyltetrahydrofolate => Folinic acid. Folinic acid <=> 5,10-Methenyltetrahydrofolate + H2O (R02300, EC 2.1.2.10). Catalysed by glycine cleavage system T protein (aminomethyltransferase): Daes_1564.
Folinic acid => 5,10-Methenyltetrahydrofolate. ATP + Folinic acid + H+ <=> ADP + Orthophosphate + 5,10-Methenyltetrahydrofolate (R02301, EC 6.3.3.2). Catalysed by 5-formyltetrahydrofolate cyclo-ligase: Daes_3155.
5,10-Methenyltetrahydrofolate => Tetrahydrofolate. 5'-Phosphoribosylglycinamide + 5,10-Methenyltetrahydrofolate + H2O <=> 5'-Phosphoribosyl-N-formylglycinamide + Tetrahydrofolate (R04326, EC 2.1.2.2). Catalysed by phosphoribosylglycinamide formyltransferase 1: Daes_0747.
10-Formyltetrahydrofolate => Tetrahydrofolate. 10-Formyltetrahydrofolate + H2O <=> Formate + Tetrahydrofolate (R00944, EC 3.5.1.10). Catalysed by formyltetrahydrofolate deformylase: Daes_0998.
10-Formyltetrahydrofolate <=> Tetrahydrofolate. 10-Formyltetrahydrofolate + 5'-Phosphoribosylglycinamide <=> Tetrahydrofolate + 5'-Phosphoribosyl-N-formylglycinamide (R04325, EC 2.1.2.2). Catalysed by phosphoribosylglycinamide formyltransferase 1: Daes_0747.
10-Formyltetrahydrofolate <=> Tetrahydrofolate. 10-Formyltetrahydrofolate + 1-(5'-Phosphoribosyl)-5-amino-4-imidazolecarboxamide <=> Tetrahydrofolate + 1-(5'-Phosphoribosyl)-5-formamido-4-imidazolecarboxamide (R04560, EC 2.1.2.3). Catalysed by phosphoribosylaminoimidazolecarboxamide formyltransferase / IMP cyclohydrolase: Daes_1049.

Other genes on the map
Daes_2163: Glycine dehydrogenase (decarboxylating) [K00282; EC 1.4.4.2]
Daes_2164: Glycine cleavage system P-protein-like protein [K00283; EC 1.4.4.2]
Daes_2165: FAD-dependent pyridine nucleotide-disulfide oxidoreductase [K00382; EC 1.8.1.4]
Daes_2162: glycine cleavage system H protein [K02437]

This pathway is One carbon pool by folate - Pseudodesulfovibrio aespoeensis.
KEGG pathway das00670
Class: Metabolism > Metabolism of cofactors and vitamins

Modules complete in this genome
Glycine cleavage system (M00621)
